EMBL GEMs Halobacillus salinus Marseille P2480: Folate Metabolism
Organism: Halobacillus salinus Marseille P2480
10 reactions and 10 genes.
The model file names no subsystems; reactions are grouped by the subsystem or pathway that their identifiers have in BiGG, VMH, KEGG or MetaCyc, so a group may be only a fragment of its pathway.

- 2-Amino-4-hydroxy-6-(erythro-1,2,3-trihydroxypropyl)dihydropteridine triphosphate + 3 H2O => Dihydroneopterin + 2 H+ + 3 Phosphate in the cytosol. Alkaline phosphatase  Dihydroneopterin (EC 3.1.3.1), encoded by WP_079478137.1.
- 7,8-Dihydrofolate + NADP+ <=> NADPH + Folate in the cytosol. Dihydrofolate reductase, encoded by WP_079480014.1.
- Glycolaldehyde + H2O + NAD+ => Glycolate + 2 H+ + NADH in the cytosol. Glycolaldehyde dehydrogenase (EC 1.2.1.21), encoded by WP_079477146.1 or WP_079477457.1.
- ATP + 2 Amino 4 hydroxy 6 hydroxymethyl 7 8 dihydropteridine => AMP + H+ + 2 Amino 4 hydroxy 6 hydroxymethyl 7 8 dihydropteridine diphosphate in the cytosol. 2-amino-4-hydroxy-6-hydroxymethyldihydropteridine diphosphokinase, encoded by WP_079477384.1.
- 4-Aminobenzoate + 2 Amino 4 hydroxy 6 hydroxymethyl 7 8 dihydropteridine diphosphate => Dihydropteroate + Diphosphate in the cytosol. Dihydropteroate synthase (EC 2.5.1.15), encoded by WP_079477439.1.
- 5,10-Methylenetetrahydrofolate + NADP+ <=> 5,10-Methenyltetrahydrofolate + NADPH in the cytosol. Methylenetetrahydrofolate dehydrogenase (NADP) (EC 1.5.1.5), encoded by WP_079479765.1.
- H2O + 5,10-Methenyltetrahydrofolate <=> 10-Formyltetrahydrofolate + H+ in the cytosol. Methenyltetrahydrofolate cyclohydrolase (EC 3.5.4.9), encoded by WP_079479765.1 or WP_079480010.1.
- 10-Formyltetrahydrofolate + H2O => Formate + H+ + 5,6,7,8-Tetrahydrofolate in the cytosol. Formyltetrahydrofolate deformylase (EC 3.5.1.10), encoded by WP_079478138.1.
- ATP + Formate + 5,6,7,8-Tetrahydrofolate => 10-Formyltetrahydrofolate + ADP + Phosphate in the cytosol. Formate-tetrahydrofolate ligase (EC 6.3.4.3), encoded by WP_079480010.1.
- 2 H+ + 5,10-Methylenetetrahydrofolate + NADPH => 5-Methyltetrahydrofolate + NADP+ in the cytosol. 5 10 methylenetetrahydrofolatereductase  NADPH (EC 1.5.1.20), encoded by WP_079477252.1.